L-lysine degradation via saccharopine pathway in Wenzhouxiangella marina

Class: Amino-acid degradation. Proteins placed by automatic annotation (unreviewed entries).

Sub-pathway: glutaryl-CoA from L-lysine
Step 6 of 6: dihydrolipoyllysine-residue succinyltransferase (EC 2.3.1.61). Genes: WM2015_1530 (A0A0K0XW50)
  N(6)-[(R)-dihydrolipoyl]-L-lysyl-[protein] + succinyl-CoA = N(6)-[(R)-S(8)-succinyldihydrolipoyl]-L-lysyl-[protein] + CoA [RHEA:15213]
